2815358.3 (emmamglass/ProbioticsAndWomensHealth): Aminobenzoate degradation
Organism: Leclercia pneumoniae
9 reactions and 12 genes.
The model file names no subsystems; reactions are grouped by the subsystem or pathway that their identifiers have in BiGG, VMH, KEGG or MetaCyc, so a group may be only a fragment of its pathway.
Identifiers like pstg:E8M01_18255 are KEGG genes, often of other species, which seem to stand in for this genome's matching genes.

- Vanillin + H2O + NAD <=> Vanillate + NADH + 2 H+ in the cytosol. vanillin:NAD oxidoreductase (EC 1.2.1.67), encoded by pstg:E8M01_18255 or phr:C6569_00880.
- NADH + O2 + H+ + Vanillate => Protocatechuate + H2O + NAD + Formaldehyde in the cytosol. vanillate:oxygen oxidoreductase (demethylating) (EC 1.14.13.82), encoded by bpsl:WS57_17315.
- Benzamide + H2O => NH3 + Benzoate in the cytosol. Acylamide aminohydrolase (EC 3.5.1.4), encoded by vei:Veis_0353 or lagg:B0E33_10030 or mvq:MYVA_1393.
- Benzoyl phosphate + H2O => Phosphate + H+ + Benzoate in the cytosol. Benzoyl phosphate phosphohydrolase (EC 3.6.1.7), encoded by lef:LJPFL01_1518.
- o-Nitrobenzoate + 2 NADPH + 2 H+ <=> o-Hydroxylaminobenzoate + H2O + 2 NADP in the cytosol. rxn07541 (EC 1.7.1.-), encoded by ag:BAF56676.
- 4-Hydroxybenzoate + H+ => Phenol + CO2 in the cytosol. 4-Hydroxybenzoate Carboxy-Lyase (Phenol-Forming) (EC 4.1.1.61), encoded by eas:Entas_1524 or eclz:LI64_14930.
- Anthranilyl-CoA + 2 NADPH + O2 + 2 H+ => 2-Amino-5-oxo-cyclohex-1-enecarboxy-CoA + H2O + 2 NADP in the cytosol. anthranilyl-CoA,NADH:oxygen oxidoreductase (de-aromatizing) (EC 1.14.13.40), encoded by mrm:A7982_12512.
- 2 NADH + O2 + 2 H+ + Anthranilyl-CoA => 2-Amino-5-oxo-cyclohex-1-enecarboxy-CoA + H2O + 2 NAD in the cytosol. anthranilyl-CoA,NADH:oxygen oxidoreductase (de-aromatizing) (EC 1.14.13.40), encoded by mrm:A7982_12512.
- (S)-Mandelate + FMN <=> FMNH2 + Benzoylformate in the cytosol. (S)-2-Hydroxy-2-Phenylacetate:Acceptor 2-Oxidoreductase (EC 1.1.99.31), encoded by bhm:D558_0941.

Genes: pstg:E8M01_18255, phr:C6569_00880, vei:Veis_0353, lagg:B0E33_10030, mvq:MYVA_1393, lef:LJPFL01_1518, ag:BAF56676, eas:Entas_1524, eclz:LI64_14930, mrm:A7982_12512, bpsl:WS57_17315, bhm:D558_0941